Tetrahydrofolate biosynthesis in Salinibacter ruber DSM 13855

Class: Cofactor biosynthesis. Proteins placed by automatic annotation (unreviewed entries).

Sub-pathway: 2-amino-4-hydroxy-6-hydroxymethyl-7,8-dihydropteridine diphosphate from 7,8-dihydroneopterin triphosphate
Step 3 of 4: dihydroneopterin aldolase (EC 4.1.2.25). Genes: folB (SRU_0761, Q2S4I3)
  7,8-dihydroneopterin = 6-hydroxymethyl-7,8-dihydropterin + glycolaldehyde [RHEA:10540]

Sub-pathway: 7,8-dihydrofolate from 2-amino-4-hydroxy-6-hydroxymethyl-7,8-dihydropteridine diphosphate and 4-aminobenzoate
Step 1 of 2: dihydropteroate synthase (EC 2.5.1.15). Genes: folP (SRU_1947, Q2S174)
  (7,8-dihydropterin-6-yl)methyl diphosphate + 4-aminobenzoate = 7,8-dihydropteroate + diphosphate [RHEA:19949]

Sub-pathway: 5,6,7,8-tetrahydrofolate from 7,8-dihydrofolate
Step 1 of 1: dihydrofolate reductase (EC 1.5.1.3). Genes: folA (SRU_0412, Q2S5H3)
  (6S)-5,6,7,8-tetrahydrofolate + NADP(+) = 7,8-dihydrofolate + NADPH + H(+) [RHEA:15009]

Not placed at a step:
Other members. Genes: folK (SRU_0955, Q2S3Z4)
